Glycerolipid metabolism in unclassified Clostridiales 2 (metagenomic species pangenome msp_1262)
Subsystem of Gut microbiome atlas model msp_1262, a genome-scale metabolic model of unclassified Clostridiales 2 (metagenomic species pangenome msp_1262). It holds 11 reactions.
The model file names no subsystems; reactions are grouped by the subsystem or pathway that their identifiers have in BiGG, VMH, KEGG or MetaCyc, so a group may be only a fragment of its pathway.

1. Glycerol:NAD+ oxidoreductase, EC 1.1.1.1, 1.1.1.2, 1.1.1.21, 1.1.1.72
   NADH + H+ + D-Glyceraldehyde → NAD + Glycerol  (cytosol)

2. Glycerol:NADP+ oxidoreductase, EC 1.1.1.1, 1.1.1.2, 1.1.1.21, 1.1.1.72
   NADPH + H+ + D-Glyceraldehyde → NADP + Glycerol  (cytosol)

3. acyl-CoA:sn-glycerol-3-phosphate 1-O-acyltransferase, EC 2.3.1.15
   Glycerol-3-phosphate + Acyl-CoA → CoA + 1-Acyl-sn-glycerol 3-phosphate  (cytosol)

4. 1-acylglycerol-3-phosphate O-acyltransferase, EC 2.3.1.51
   1-Acyl-sn-glycerol 3-phosphate + Acyl-CoA → CoA + 1,2-diacyl-sn-glycerol 3-phosphate  (cytosol)

5. Digalactosyl-diacylglycerol galactohydrolase, EC 3.2.1.22
   H2O + DGDG → Galactose + MGDG  (cytosol)

6. Glycerol-ester acylhydrolase, EC 3.1.1.23, 3.1.1.79
   H2O + Glyceride → Carboxylic acid + H+ + Glycerol  (cytosol)

7. ATP:1,2-diacylglycerol 3-phosphotransferase, EC 2.7.1.107
   ATP + 1,2-Diacyl-sn-glycerol → ADP + 1,2-diacyl-sn-glycerol 3-phosphate  (cytosol)

8. 1,2-Diacyl-sn-glycerol acylhydrolase, EC 3.1.1.3, 3.1.1.79
   H2O + 1,2-Diacyl-sn-glycerol → Carboxylic acid + H+ + Glyceride  (cytosol)

9. UDPglucose:1,2-diacylglycerol 3-D-glucosyltransferase, EC 2.4.1.157
   UDP-glucose + 1,2-Diacyl-sn-glycerol ⇌ UDP + Glcbeta1->3acyl2Gro  (cytosol)

10. Diglucosyl diacylglycerol synthase, EC 2.4.1.-
   UDP-glucose + Glcbeta1->3acyl2Gro ⇌ UDP + Diglucosyl-diacylglycerol  (cytosol)

11. Phosphatidylglycerol:membrane-derived-oligosaccharide-D-glucose, EC 2.7.8.20
   Phosphatidylglycerol + Diglucosyl-diacylglycerol ⇌ 1,2-Diacyl-sn-glycerol + Glycerophosphoglycoglycerolipid  (cytosol)